panAsp_v2 (panAsp-GEM): Mevalonate pathway
Organism: Aspergillus oryzae
14 reactions and 20 genes.

1. Acylglycerol lipase (r1460), EC 3.1.1.23
   H2O + 1-monoglycerides -> 0.272 palmitate + 0.0051 hexadecenoate + 0.0304 stearate + 0.1534 oleic acid + 0.5573 linoleate + 0.0404 octadecatrienoic acid + glycerol  (cytoplasm)

2. Acylglycerol lipase (r1462), EC 3.1.1.23
   H2O + 1-monoglycerides -> free fatty acids + glycerol  (cytoplasm)

3. Acetyl-CoA-acetyltransferase (r1464), EC 2.3.1.9
   2 acetyl-CoA <-> acetoacetyl-CoA + CoA  (peroxisome)
   Genes: AO090103000012

4. HMG-CoA reductase (r1468), EC 1.1.1.34
   CoA + (R)-mevalonate + 2 NADP(+) <-> (S)-3-hydroxy-3-methylglutaryl-CoA + 2 NADPH  (cytoplasm)
   Genes: AO090103000311;AO090103000310;AO090103000308;AO090103000309;AO090103000304 or AO090120000216;AO090120000217

5. Hydroxymethylglutaryl-CoA synthase (r1466), EC 2.3.3.10
   CoA + (S)-3-hydroxy-3-methylglutaryl-CoA <-> acetoacetyl-CoA + acetyl-CoA  (cytoplasm)
   Genes: AO090010000486;AO090010000487 or AO090003000611;AO090003000610

6. Acetyl-CoA-acetyltransferase (r1465), EC 2.3.1.9
   2 acetyl-CoA <-> acetoacetyl-CoA + CoA  (cytoplasm)
   Genes: AO090023000421

7. Mevalonate kinase (r1470), EC 2.7.1.36
   ATP + (R)-mevalonate -> ADP + (R)-5-phosphomevalonate  (cytoplasm)
   Genes: AO090023000793

8. Phosphomevalonate kinase (r1471), EC 2.7.4.2
   ATP + (R)-5-phosphomevalonate -> ADP + (R)-5-diphosphomevalonate  (cytoplasm)
   Genes: AO090010000471

9. Diphosphomevalonate decarboxylase (r1472), EC 4.1.1.33
   ATP + (R)-5-diphosphomevalonate -> ADP + CO2 + isopentenyl diphosphate + phosphate  (cytoplasm)
   Genes: AO090023000862

10. Isopentenyl-diphosphate delta-isomerase (r1473), EC 5.3.3.2
   isopentenyl diphosphate <-> dimethylallyl diphosphate  (cytoplasm)
   Genes: AO090023000502;AO090023000500;AO090023000391

11. Farnesyl-pyrophosphate synthetase (r1475), EC 2.5.1.1
   dimethylallyl diphosphate + isopentenyl diphosphate -> geranyl diphosphate + diphosphate  (cytoplasm)
   Genes: AO090102000358

12. Farnesyl-pyrophosphate synthetase (r1476), EC 2.5.1.10
   geranyl diphosphate + isopentenyl diphosphate -> 2-trans,6-trans-farnesyl diphosphate + diphosphate  (cytoplasm)
   Genes: AO090102000358

13. Geranylgeranylpyrophosphate synthetase (r1477), EC 2.5.1.29
   2-trans,6-trans-farnesyl diphosphate + isopentenyl diphosphate -> geranylgeranyl diphosphate + diphosphate  (cytoplasm)
   Genes: AO090012000573 or AO090023000070 or AO090001000269;AO090001000268 or AO090009000093 or AO090038000495;AO090038000494 or AO090120000064;AO090120000063 or AO090701000221;AO090701000222 or AO090113000171;AO090113000170 or AO090012000686;AO090012000685

14. Di-trans,poly-cis-decaprenylcistransferase (r1486), EC 2.5.1.31
   2-trans,6-trans-farnesyl diphosphate + isopentenyl diphosphate -> diphosphate + 2-cis,6-trans,10-trans-geranylgeranyl diphosphate  (cytoplasm)